Ligand: LAMC2
Organism: Bos taurus

Receptors in cell-cell communication lists:
ITGA3 (Integrin alpha-3): listed by ConnectomeDB2025; inferred from the human pair; PMID 16413178, 9624186
ITGA6: listed by ConnectomeDB2025; inferred from the human pair; PMID 16413178
ITGB1 (Integrin beta-1): listed by ConnectomeDB2025; inferred from the human pair; PMID 16413178, 9624186
ITGB4: listed by ConnectomeDB2025; inferred from the human pair; PMID 16413178